Fluorobenzoate degradation - Lichenihabitans sp. PAMC28606
KEGG pathway liz00364
Organism: Lichenihabitans sp. PAMC28606 (Prokaryotes > Bacteria > Alphaproteobacteria > Lichenihabitans)
Genes are placed on KEGG's reference pathway by orthology. The organism may not use every step.
Class: Metabolism > Xenobiotics biodegradation and metabolism

[Reactions]
- 5-Fluoromuconolactone => 2-Maleylacetate. 5-Fluoromuconolactone + H2O <=> 2-Maleylacetate + Hydrofluoric acid (R08120, EC 3.1.1.45). Catalysed by carboxymethylenebutenolidase: LGH83_09515, LGH83_01135.
- 4-Fluoromuconolactone => 2-Maleylacetate. 4-Fluoromuconolactone + H2O <=> 2-Maleylacetate + Hydrofluoric acid (R08121, EC 3.1.1.45). Catalysed by carboxymethylenebutenolidase: LGH83_09515, LGH83_01135.
